EMBL GEMs Fortiea contorta PCC 7126: Riboflavin metabolism
Organism: Fortiea contorta PCC 7126
3 reactions and 3 genes.
The model file names no subsystems; reactions are grouped by the subsystem or pathway that their identifiers have in BiGG, VMH, KEGG or MetaCyc, so a group may be only a fragment of its pathway.

1. ACP1 FMN (ACP1_FMN), EC 3.1.3.2
   FMN + H2O => Phosphate + Riboflavin  (cytosol)
   Genes: WP_017653387.1

2. GTP cyclohydrolase II (GTPCII)
   GTP + 3 H2O => Formate + 2 H+ + Diphosphate + 2 5 Diamino 6 hydroxy 4 5 phosphoribosylamino pyrimidine  (cytosol)
   Genes: WP_017653564.1

3. Diaminohydroxyphosphoribosylaminopyrimidine deaminase (DHPPDA)
   H+ + H2O + 2 5 Diamino 6 hydroxy 4 5 phosphoribosylamino pyrimidine => 5-Amino-6-(5'-phosphoribosylamino)uracil + Ammonium  (cytosol)
   Genes: WP_017654993.1

Genes: WP_017653387.1, WP_017654993.1, WP_017653564.1